A KEGG organism pathway
Organism: Kitasatospora camelliae (Prokaryotes > Bacteria > Actinomycetota > Kitasatospora)
The steps and any description are KEGG's general ones. This genome's genes are matched to them by orthology.
Only part of this genome's gene assignments is listed here.

## Reactions
- D-Glucose 1-phosphate => UDP-glucose. UTP + D-Glucose 1-phosphate <=> Diphosphate + UDP-glucose (R00289, EC 2.7.7.9). Catalysed by UTP--glucose-1-phosphate uridylyltransferase: galU (ABWK59_20210).
- D-Xylose <=> D-Xylulose (R01432, EC 5.3.1.5). Catalysed by xylose isomerase: xylA (ABWK59_05220).
- D-Ribulose 5-phosphate <=> D-Xylulose 5-phosphate (R01529, EC 5.1.3.1). Catalysed by ribulose-phosphate 3-epimerase: rpe (ABWK59_28945).
- L-Arabinose <=> L-Ribulose (R01761, EC 5.3.1.4). Catalysed by L-arabinose isomerase: araA (ABWK59_05170).

The pathway described above: Pentose and glucuronate interconversions - Kitasatospora camelliae
KEGG pathway kcm00040
Class: Metabolism > Carbohydrate metabolism
